Propanoate metabolism - Candidatus Njordibacter sp. Uisw_002
KEGG pathway njo00640
Organism: Candidatus Njordibacter sp. Uisw_002 (Prokaryotes > Bacteria > other Gammaproteobacteria > Njordibacter)
Genes are placed on KEGG's reference pathway by orthology. The organism may not use every step.
Only part of this genome's gene assignments is listed here.
Class: Metabolism > Carbohydrate metabolism

## Methylcitrate cycle (module M00982, complete in this genome)
(1) Oxaloacetate + Propanoyl-CoA <=> 2-Methylcitrate. 2-Methylcitrate + CoA <=> Propanoyl-CoA + Oxaloacetate + H2O (R00931, EC 2.3.3.5). Catalysed by 2-methylcitrate synthase: prpC (ABXT42_05910).
(2) 2-Methylcitrate => 2-Methyl-trans-aconitate. 2-Methylcitrate <=> 2-Methyl-trans-aconitate + H2O (R11263, EC 4.2.1.117). Catalysed by 2-methylcitrate dehydratase (2-methyl-trans-aconitate forming): acnD (ABXT42_05915).
(3) 2-Methyl-trans-aconitate <=> (Z)-But-2-ene-1,2,3-tricarboxylate (R11264, EC 5.3.3.-). Catalysed by 2-methylaconitate isomerase: prpF (ABXT42_05920).
(4) (Z)-But-2-ene-1,2,3-tricarboxylate <=> (2S,3R)-3-Hydroxybutane-1,2,3-tricarboxylate. (2S,3R)-3-Hydroxybutane-1,2,3-tricarboxylate <=> (Z)-But-2-ene-1,2,3-tricarboxylate + H2O (R04425, EC 4.2.1.99). Catalysed by aconitate hydratase 2 / 2-methylisocitrate dehydratase: acnB (ABXT42_06410).
(5) (2S,3R)-3-Hydroxybutane-1,2,3-tricarboxylate <=> Succinate. (2S,3R)-3-Hydroxybutane-1,2,3-tricarboxylate <=> Pyruvate + Succinate (R00409, EC 4.1.3.30). Catalysed by isocitrate/methylisocitrate lyase: ABXT42_06930; methylisocitrate lyase: prpB (ABXT42_05905).
(6) Succinate => Fumarate. Quinone + Succinate <=> Hydroquinone + Fumarate (R02164, EC 1.3.5.1). Catalysed by succinate dehydrogenase flavoprotein subunit: sdhA (ABXT42_06800); succinate dehydrogenase iron-sulfur subunit: ABXT42_06795; succinate dehydrogenase membrane anchor subunit: sdhD (ABXT42_06805).
(7) Fumarate => (S)-Malate. (S)-Malate <=> Fumarate + H2O (R01082, EC 4.2.1.2). Catalysed by fumarate hydratase, class I: ABXT42_03145.
(8) (S)-Malate => Oxaloacetate. (S)-Malate + NAD+ <=> Oxaloacetate + NADH + H+ (R00342, EC 1.1.1.37). Catalysed by malate dehydrogenase: ABXT42_11515.

## Further reactions
Propenoyl-CoA <=> 3-Hydroxypropionyl-CoA. 3-Hydroxypropionyl-CoA <=> Propenoyl-CoA + H2O (R03045, EC 4.2.1.17). Catalysed by 3-hydroxyacyl-CoA dehydrogenase / enoyl-CoA hydratase / 3-hydroxybutyryl-CoA epimerase / enoyl-CoA isomerase: fadB (ABXT42_07390).
3-Oxopropanoate => Acetyl-CoA. 3-Oxopropanoate + CoA + NAD+ <=> Acetyl-CoA + CO2 + NADH + H+ (R00705, EC 1.2.1.18, 1.2.1.27). Catalysed by malonate-semialdehyde dehydrogenase (acetylating) / methylmalonate-semialdehyde dehydrogenase: ABXT42_05060.
3-Oxopropanoate => Acetyl-CoA. 3-Oxopropanoate + CoA + NADP+ <=> Acetyl-CoA + CO2 + NADPH + H+ (R00706, EC 1.2.1.18). Catalysed by malonate-semialdehyde dehydrogenase (acetylating) / methylmalonate-semialdehyde dehydrogenase: ABXT42_05060.
Propanoyl-CoA <=> Propionyladenylate. Propionyladenylate + CoA <=> AMP + Propanoyl-CoA (R00926, EC 6.2.1.1, 6.2.1.17). Catalysed by acetyl-CoA synthetase: acs (ABXT42_04710); propionyl-CoA synthetase: ABXT42_03120.
Propionyladenylate <=> Propanoate. ATP + Propanoate <=> Diphosphate + Propionyladenylate (R01354, EC 6.2.1.1, 6.2.1.17). Catalysed by acetyl-CoA synthetase: acs; propionyl-CoA synthetase: ABXT42_03120.
Propanoyl phosphate <=> Propanoyl-CoA. Propanoyl-CoA + Orthophosphate <=> Propanoyl phosphate + CoA (R00921, EC 2.3.1.8). Catalysed by phosphate acetyltransferase: ABXT42_06395.
Thiamin diphosphate + 2-Oxobutanoate => 2-(alpha-Hydroxypropyl)thiamine diphosphate. 2-Oxobutanoate + Thiamin diphosphate <=> 2-(alpha-Hydroxypropyl)thiamine diphosphate + CO2 (R10996, EC 1.2.4.4). Catalysed by 2-oxoisovalerate dehydrogenase E1 component: ABXT42_03685.
2-(alpha-Hydroxypropyl)thiamine diphosphate + Enzyme N6-(lipoyl)lysine <=> Enzyme N6-(S-propyldihydrolipoyl)lysine + Thiamin diphosphate (R10997, EC 1.2.4.4). Catalysed by 2-oxoisovalerate dehydrogenase E1 component: ABXT42_03685.
Enzyme N6-(dihydrolipoyl)lysine => Enzyme N6-(lipoyl)lysine. Enzyme N6-(dihydrolipoyl)lysine + NAD+ <=> Enzyme N6-(lipoyl)lysine + NADH + H+ (R07618, EC 1.8.1.4). Catalysed by dihydrolipoyl dehydrogenase: lpdA (ABXT42_03700), lpdA (ABXT42_06780).
3-Oxopropanoate <=> beta-Alanine. L-Alanine + 3-Oxopropanoate <=> Pyruvate + beta-Alanine (R00907, EC 2.6.1.18). Catalysed by beta-alanine--pyruvate transaminase: ABXT42_05055.
Acetyl-CoA => Malonyl-CoA. ATP + Acetyl-CoA + HCO3- <=> ADP + Orthophosphate + Malonyl-CoA (R00742, EC 6.4.1.2). Catalysed by acetyl-CoA carboxylase, biotin carboxylase subunit: accC (ABXT42_08805); acetyl-CoA carboxylase carboxyl transferase subunit alpha: ABXT42_01800; acetyl-CoA carboxylase carboxyl transferase subunit beta: accD (ABXT42_06440); acetyl-CoA carboxylase biotin carboxyl carrier protein: accB (ABXT42_08800).
Malonyl-CoA => Acetyl-CoA. Malonyl-CoA <=> Acetyl-CoA + CO2 (R00233, EC 4.1.1.9). Catalysed by malonyl-CoA decarboxylase: ABXT42_11280.
(S)-Methylmalonate semialdehyde => Propanoyl-CoA. (S)-Methylmalonate semialdehyde + CoA + NAD+ <=> Propanoyl-CoA + CO2 + NADH + H+ (R00935, EC 1.2.1.27). Catalysed by malonate-semialdehyde dehydrogenase (acetylating) / methylmalonate-semialdehyde dehydrogenase: ABXT42_05060.
Succinate <=> Succinyl-CoA. ATP + Succinate + CoA <=> ADP + Orthophosphate + Succinyl-CoA (R00405, EC 6.2.1.5). Catalysed by succinyl-CoA synthetase alpha subunit: sucD (ABXT42_06770); succinyl-CoA synthetase beta subunit: sucC (ABXT42_06775).

## Modules complete in this genome
Methylcitrate cycle (M00982)
